Bacterial invasion of epithelial cells - Hyla sarda (Sardinian treefrog)
KEGG pathway hsq05100
Organism: Hyla sarda (Sardinian treefrog) (Eukaryotes > Animals > Amphibians > Anura)
The steps and any description are KEGG's general ones. This genome's genes are matched to them by orthology.
Only part of this genome's gene assignments is listed here.
Class: Human Diseases > Infectious disease: bacterial

## Interactions and regulation (reference wiring, genes placed by orthology)
* Key: -> activation, -| inhibition, => induced expression, =| repressed expression, --- binding, -+- dissociation, ..> indirect effect, -/- lost interaction, ... state change.
* CTNNB1 is linked to CTNNA1/CTNNA2/130296517 [CTNNA] (relation type not given)
* GAB1 -> PIK3R1 group (PIK3R1, PIK3R3, PIK3R2, PIK3CB, PIK3CA); CRKL/CRK
* PIK3R1 group -> CDC42
* CDC42 -> WASL
* WASL -> ACTR2 group (ACTR2, ACTR3, ARPC5, ARPC5L, ARPC4, ARPC3, ARPC1A, ARPC1B)
* ACTR2 group -> ACTB/ACTG1/130355418 [ACTB_G1]
* CRKL/CRK -> DOCK1
* DOCK1 -> RAC1
* RAC1 -> WASF1
* WASF1 -> ACTR2 group
* SRC -> CTTN; PTK2
* CTTN -> DNM1/DNM2
* PTK2 -> BCAR1
* BCAR1 phosphorylates PXN
* PXN -> ACTB/ACTG1/130355418 [ACTB_G1]
* FN1 -> ITGB1
* RHOG/130291122 [RHOG] -> ELMO1/ELMO2
* ELMO1/ELMO2 -> DOCK1
* RHOA/RHOC/130291683 [RHOA] -> ACTB/ACTG1/130355418 [ACTB_G1]
* VCL -> ACTB/ACTG1/130355418 [ACTB_G1]

## Genes
* PIK3CB (130361488): phosphatidylinositol-4,5-bisphosphate 3-kinase catalytic subunit alpha/beta/delta [K00922; EC 2.7.1.153]
* PIK3CA (130361775): phosphatidylinositol-4,5-bisphosphate 3-kinase catalytic subunit alpha/beta/delta [K00922; EC 2.7.1.153]
* DNM1 (130290713): dynamin 1/3 [K01528; EC 3.6.5.5]
* CTNNB1 (130273569): catenin beta 1 [K02105]
* PIK3R1 (130292615): phosphoinositide-3-kinase regulatory subunit alpha/beta/delta [K02649]
* PIK3R3 (130324373): phosphoinositide-3-kinase regulatory subunit alpha/beta/delta [K02649]
* PIK3R2 (130367560): phosphoinositide-3-kinase regulatory subunit alpha/beta/delta [K02649]
* RAC1 (130285048): Ras-related C3 botulinum toxin substrate 1 [K04392]
* CDC42 (130294649): cell division control protein 42 [K04393]
* CRKL (130309324): C-crk adapter molecule crk [K04438]
* CRK (130356745): C-crk adapter molecule crk [K04438]
* RHOA (130276213): Ras homolog gene family, member A [K04513]
* 130291683: Ras homolog gene family, member A [K04513]
* RHOC (130356580): Ras homolog gene family, member A [K04513]
* CLTB (130369428): clathrin light chain B [K04645]
* CLTCL1 (130282903): clathrin heavy chain [K04646]
* CLTC (130355871): clathrin heavy chain [K04646]
* 130360438: clathrin heavy chain [K04646]
* CBL (130293653): E3 ubiquitin-protein ligase CBL [K04707; EC 2.3.2.27]
* CTNNA1 (130267186): catenin alpha [K05691]
* 130296517: catenin alpha [K05691]
* CTNNA2 (130333164): catenin alpha [K05691]
* ACTB (130285159): actin beta/gamma 1 [K05692]
* ACTG1 (130297342): actin beta/gamma 1 [K05692]
* 130355418: actin beta/gamma 1 [K05692]
* VCL (130282720): vinculin [K05700]
* SRC (130297427): tyrosine-protein kinase Src [K05704; EC 2.7.10.2]
* FN1 (130284651): fibronectin 1 [K05717]
* ITGB1 (130273141): integrin beta 1 [K05719]
* PTK2 (130274468): focal adhesion kinase 1 [K05725; EC 2.7.10.2]
* BCAR1 (130276693): breast cancer anti-estrogen resistance 1 [K05726]
* WASF1 (130362198): WAS protein family, member 1 [K05753]
* ARPC5 (130282910): actin related protein 2/3 complex, subunit 5 [K05754]
* ARPC5L (130290428): actin related protein 2/3 complex, subunit 5 [K05754]
* ARPC4 (130275967): actin related protein 2/3 complex, subunit 4 [K05755]
* ARPC3 (130309751): actin related protein 2/3 complex, subunit 3 [K05756]
* ARPC1A (130284534): actin related protein 2/3 complex, subunit 1A/1B [K05757]
* ARPC1B (130284739): actin related protein 2/3 complex, subunit 1A/1B [K05757]
* PXN (130282066): paxillin [K05760]
* CTTN (130277236): cortactin [K06106]
* CAV1 (130369106): caveolin 1 [K06278]
* 130291122: Ras homolog gene family, member G [K07863]
* RHOG (130358150): Ras homolog gene family, member G [K07863]
* GAB1 (130359884): GRB2-associated-binding protein 1 [K09593]
* ELMO1 (130273508): engulfment and cell motility protein 1 [K12366]
* 130291267: caveolin 2 [K12958]
* CAV2 (130366980): caveolin 2 [K12958]
* CAV3 (130277619): caveolin 3 [K12959]
* 130290671: caveolin 3 [K12959]
* DOCK1 (130281552): dedicator of cytokinesis protein 1 [K13708]
* MAD2L2 (130293488): mitotic spindle assembly checkpoint protein MAD2B [K13728]
* SEPTIN9 (130297275): septin 3/9/12 [K16938]
* SEPTIN6 (130291839): septin 6/8/11 [K16939]
* SEPTIN11 (130364531): septin 6/8/11 [K16939]
* SEPTIN8 (130369562): septin 6/8/11 [K16939]
* 130283064: septin 2 [K16942]
* SEPTIN2 (130361563): septin 2 [K16942]
* ACTR2 (130362857): actin-related protein 2 [K17260]
* SHC2 (130268434): SHC-transforming protein 2 [K17447]
* SHC3 (130276260): SHC-transforming protein 3 [K17448]
* ACTR3 (130285103): actin-related protein 3 [K18584]
* ELMO2 (130297426): engulfment and cell motility protein 2 [K18985]
* DNM2 (130367767): dynamin 2 [K23484; EC 3.6.5.5]
* WASL (130369067): neural Wiskott-Aldrich syndrome protein [K23612]
